A KEGG organism pathway
Organism: Weissella coleopterorum (Prokaryotes > Bacteria > Bacilli > Weissella)
Projected from a reference pathway through KEGG orthologs, so not all of it need apply to this organism.

[Reaction sequence 1 (genes listed for only part of it)]
(1) CO2 + D-Ribulose 1,5-bisphosphate => 3-Phospho-D-glycerate. Reaction R00024. No gene is listed for this step.
(2) 3-Phospho-D-glycerate => 3-Phospho-D-glyceroyl phosphate. ATP + 3-Phospho-D-glycerate <=> ADP + 3-Phospho-D-glyceroyl phosphate (R01512, EC 2.7.2.3). Catalysed by phosphoglycerate kinase: G7084_06690.
(3) 3-Phospho-D-glyceroyl phosphate => D-Glyceraldehyde 3-phosphate. D-Glyceraldehyde 3-phosphate + Orthophosphate + NAD+ <=> 3-Phospho-D-glyceroyl phosphate + NADH + H+ (R01061, EC 1.2.1.12). Catalysed by glyceraldehyde 3-phosphate dehydrogenase (phosphorylating): gap (G7084_06695).
(4) D-Glyceraldehyde 3-phosphate <=> Glycerone phosphate (R01015, EC 5.3.1.1). Catalysed by triosephosphate isomerase (TIM): G7084_06735.
(5) D-Glyceraldehyde 3-phosphate + Glycerone phosphate => D-Fructose 1,6-bisphosphate. D-Fructose 1,6-bisphosphate <=> Glycerone phosphate + D-Glyceraldehyde 3-phosphate (R01068, EC 4.1.2.13). Catalysed by fructose-bisphosphate aldolase, class II: fba (G7084_04955).
(6) D-Fructose 1,6-bisphosphate => D-Fructose 6-phosphate. Reaction R00762. No gene is listed for this step.
(7) D-Fructose 6-phosphate + D-Glyceraldehyde 3-phosphate <=> D-Erythrose 4-phosphate + D-Xylulose 5-phosphate (R01067, EC 2.2.1.1). Catalysed by transketolase: tkt (G7084_07635).
(8) D-Erythrose 4-phosphate + Glycerone phosphate => Sedoheptulose 1,7-bisphosphate. Sedoheptulose 1,7-bisphosphate <=> Glycerone phosphate + D-Erythrose 4-phosphate (R01829, EC 4.1.2.13). Catalysed by fructose-bisphosphate aldolase, class II: fba.
(9) From the product of step 7: D-Erythrose 4-phosphate + D-Fructose 6-phosphate => Sedoheptulose 7-phosphate + D-Glyceraldehyde 3-phosphate. Reaction R08575. No gene is listed for this step.
(10) From the product of step 8: Sedoheptulose 1,7-bisphosphate => Sedoheptulose 7-phosphate. Reaction R01845. No gene is listed for this step.
(11) Sedoheptulose 7-phosphate + D-Glyceraldehyde 3-phosphate <=> D-Ribose 5-phosphate + D-Xylulose 5-phosphate (R01641, EC 2.2.1.1). Catalysed by transketolase: tkt.
(12) D-Ribose 5-phosphate <=> D-Ribulose 5-phosphate (R01056, EC 5.3.1.6). Catalysed by ribose 5-phosphate isomerase A: rpiA (G7084_00315).
(13) From the product of step 11: D-Xylulose 5-phosphate => D-Ribulose 5-phosphate. D-Ribulose 5-phosphate <=> D-Xylulose 5-phosphate (R01529, EC 5.1.3.1). Catalysed by ribulose-phosphate 3-epimerase: G7084_04560.
(14) D-Ribulose 5-phosphate => D-Ribulose 1,5-bisphosphate. Reaction R01523. No gene is listed for this step.

Name of this pathway: Carbon fixation in photosynthetic organisms - Weissella coleopterorum
KEGG pathway wco00710
Class: Metabolism > Energy metabolism
